Pathway: Cyanoamino acid metabolism - Caldicellulosiruptor saccharolyticus
KEGG pathway csc00460
Organism: Caldicellulosiruptor saccharolyticus (Prokaryotes > Bacteria > other Bacillota > Caldicellulosiruptor)
Derived from the reference map by orthology, which does not show that the pathway is active here.
Class: Metabolism > Metabolism of other amino acids

Reactions
* Dhurrin => (S)-4-Hydroxymandelonitrile. Dhurrin + H2O <=> (S)-4-Hydroxymandelonitrile + beta-D-Glucose (R10035, EC 3.2.1.21). Catalysed by beta-glucosidase: Csac_0586, Csac_1102; beta-glucosidase: Csac_1089.
* Glycine <=> L-Serine. 5,10-Methylenetetrahydrofolate + Glycine + H2O <=> Tetrahydrofolate + L-Serine (R00945, EC 2.1.2.1). Catalysed by glycine hydroxymethyltransferase: Csac_2061.
* Prunasin => Mandelonitrile. Prunasin + H2O <=> Mandelonitrile + D-Glucose (R02558, EC 3.2.1.21). Catalysed by beta-glucosidase: Csac_0586, Csac_1102; beta-glucosidase: Csac_1089.
* Amygdalin => Prunasin. Prunasin + D-Glucose <=> Amygdalin + H2O (R02985, EC 3.2.1.21). Catalysed by beta-glucosidase: Csac_0586, Csac_1102; beta-glucosidase: Csac_1089.
* Lotaustralin => (2R)-2-Hydroxy-2-methylbutanenitrile. Lotaustralin + H2O <=> (2R)-2-Hydroxy-2-methylbutanenitrile + beta-D-Glucose (R10039, EC 3.2.1.21). Catalysed by beta-glucosidase: Csac_0586, Csac_1102; beta-glucosidase: Csac_1089.
* Linamarin => Acetone cyanohydrin. Linamarin + H2O <=> Acetone cyanohydrin + beta-D-Glucose (R10040, EC 3.2.1.21). Catalysed by beta-glucosidase: Csac_0586, Csac_1102; beta-glucosidase: Csac_1089.
